Valine, leucine and isoleucine degradation - Methylacidimicrobium sp. AP8
KEGG pathway meap00280
Organism: Methylacidimicrobium sp. AP8 (Prokaryotes > Bacteria > Verrucomicrobiota > Methylacidimicrobium)
Projected from a reference pathway through KEGG orthologs, so not all of it need apply to this organism.
Class: Metabolism > Amino acid metabolism

Reactions:
  L-Leucine <=> 4-Methyl-2-oxopentanoate. L-Leucine + 2-Oxoglutarate <=> 4-Methyl-2-oxopentanoate + L-Glutamate (R01090, EC 2.6.1.42). Catalysed by branched-chain amino acid aminotransferase: ilvE (MTHMO_1947).
  Enzyme N6-(dihydrolipoyl)lysine => Enzyme N6-(lipoyl)lysine. Enzyme N6-(dihydrolipoyl)lysine + NAD+ <=> Enzyme N6-(lipoyl)lysine + NADH + H+ (R07618, EC 1.8.1.4). Catalysed by dihydrolipoyl dehydrogenase: MTHMO_1578, lpd (MTHMO_1753), MTHMO_2227.
  (S)-3-Hydroxyisobutyrate <=> (S)-Methylmalonate semialdehyde. (S)-3-Hydroxyisobutyrate + NAD+ <=> (S)-Methylmalonate semialdehyde + NADH + H+ (R05066, EC 1.1.1.31). Catalysed by 3-hydroxyisobutyrate dehydrogenase: MTHMO_1118.
  L-Valine <=> 3-Methyl-2-oxobutanoic acid. L-Valine + 2-Oxoglutarate <=> 3-Methyl-2-oxobutanoic acid + L-Glutamate (R01214, EC 2.6.1.42). Catalysed by branched-chain amino acid aminotransferase: ilvE.
  L-Isoleucine <=> (S)-3-Methyl-2-oxopentanoic acid. L-Isoleucine + 2-Oxoglutarate <=> (S)-3-Methyl-2-oxopentanoic acid + L-Glutamate (R02199, EC 2.6.1.42). Catalysed by branched-chain amino acid aminotransferase: ilvE.
  L-3-Aminoisobutanoate <=> (S)-Methylmalonate semialdehyde. L-3-Aminoisobutanoate + 2-Oxoglutarate <=> (S)-Methylmalonate semialdehyde + L-Glutamate (R04188, EC 2.6.1.22). Catalysed by 4-aminobutyrate aminotransferase / (S)-3-amino-2-methylpropionate transaminase / 5-aminovalerate transaminase: MTHMO_1743.
